MapMan bin: RNA processing > organelle machinery > pre-mRNA splicing > mitochondrial RNA splicing > splicing factor (RUG3)
Species: Pisum sativum
Database: MapMan bin assignment (PLAZA 5.0)
Identifier: 16.11.4.2.2
Parent bin: RNA processing > organelle machinery > pre-mRNA splicing > mitochondrial RNA splicing

Genes assigned to this bin (1):
- Psat3g152720
